beta-Alanine metabolism - Octadecabacter antarcticus
KEGG pathway oat00410
Organism: Octadecabacter antarcticus (Prokaryotes > Bacteria > Alphaproteobacteria > Octadecabacter)
Derived from the reference map by orthology, which does not show that the pathway is active here.
Class: Metabolism > Metabolism of other amino acids

Pyrimidine degradation, uracil => beta-alanine, thymine => 3-aminoisobutanoate (module M00046, complete in this genome):
Step 1: Uracil <=> 5,6-Dihydrouracil. 5,6-Dihydrouracil + NAD+ <=> Uracil + NADH + H+ (R00977, EC 1.3.1.1). Catalysed by dihydropyrimidine dehydrogenase (NAD+) subunit PreT: OAN307_c41910; dihydropyrimidine dehydrogenase (NAD+) subunit PreA: yeiA (OAN307_c41920).
Step 2: 5,6-Dihydrouracil <=> 3-Ureidopropionate. 5,6-Dihydrouracil + H2O <=> 3-Ureidopropionate (R02269, EC 3.5.2.2). Catalysed by dihydropyrimidinase: hyuA (OAN307_c24370), dht (OAN307_c41950).
Step 3: 3-Ureidopropionate <=> beta-Alanine. 3-Ureidopropionate + H2O <=> beta-Alanine + CO2 + Ammonia (R00905, EC 3.5.1.6). Catalysed by beta-ureidopropionase / N-carbamoyl-L-amino-acid hydrolase: amaB (OAN307_c41940).
Step 4: New starting compound: Thymine => (R)-5,6-Dihydrothymine. (R)-5,6-Dihydrothymine + NAD+ <=> Thymine + NADH + H+ (R11026, EC 1.3.1.1). Catalysed by dihydropyrimidine dehydrogenase (NAD+) subunit PreT: OAN307_c41910; dihydropyrimidine dehydrogenase (NAD+) subunit PreA: yeiA.
Step 5: (R)-5,6-Dihydrothymine => (R)-3-Ureidoisobutyrate. (R)-5,6-Dihydrothymine + H2O <=> (R)-3-Ureidoisobutyrate (R03055, EC 3.5.2.2). Catalysed by dihydropyrimidinase: hyuA, dht.
Step 6: (R)-3-Ureidoisobutyrate => (R)-3-Amino-2-methylpropanoate. (R)-3-Ureidoisobutyrate + H2O <=> (R)-3-Amino-2-methylpropanoate + CO2 + Ammonia (R04666, EC 3.5.1.6). Catalysed by beta-ureidopropionase / N-carbamoyl-L-amino-acid hydrolase: amaB.

Further reactions:
* Propenoyl-CoA <=> 3-Hydroxypropionyl-CoA. 3-Hydroxypropionyl-CoA <=> Propenoyl-CoA + H2O (R03045, EC 4.2.1.17). Catalysed by 3-hydroxyacyl-CoA dehydrogenase / enoyl-CoA hydratase / 3-hydroxybutyryl-CoA epimerase: fadJ (OAN307_c36930).
* 3-Oxopropanoate => Acetyl-CoA. 3-Oxopropanoate + CoA + NAD+ <=> Acetyl-CoA + CO2 + NADH + H+ (R00705, EC 1.2.1.18, 1.2.1.27). Catalysed by malonate-semialdehyde dehydrogenase (acetylating) / methylmalonate-semialdehyde dehydrogenase: mmsA (OAN307_c28490).
* 3-Oxopropanoate => Acetyl-CoA. 3-Oxopropanoate + CoA + NADP+ <=> Acetyl-CoA + CO2 + NADPH + H+ (R00706, EC 1.2.1.18). Catalysed by malonate-semialdehyde dehydrogenase (acetylating) / methylmalonate-semialdehyde dehydrogenase: mmsA.
* 3-Oxopropanoate <=> beta-Alanine. L-Alanine + 3-Oxopropanoate <=> Pyruvate + beta-Alanine (R00907, EC 2.6.1.18). Catalysed by beta-alanine--pyruvate transaminase: OAN307_c05480.
* beta-Alanine <=> 3-Oxopropanoate. beta-Alanine + 2-Oxoglutarate <=> 3-Oxopropanoate + L-Glutamate (R00908, EC 2.6.1.19). Catalysed by 4-aminobutyrate aminotransferase: gabT (OAN307_c07840).
* Malonyl-CoA => Acetyl-CoA. Malonyl-CoA <=> Acetyl-CoA + CO2 (R00233, EC 4.1.1.9). Catalysed by malonyl-CoA decarboxylase: OAN307_c32100.
* 3-Aminopropanal => beta-Alanine. 3-Aminopropanal + NAD+ + H2O <=> beta-Alanine + NADH + H+ (R00904, EC 1.2.1.3). Catalysed by aldehyde dehydrogenase (NAD+): OAN307_c09540, OAN307_c06940, OAN307_c20630, puuC (OAN307_c38320).
* 4-Aminobutyraldehyde => 4-Aminobutanoate. 4-Aminobutyraldehyde + NAD+ + H2O <=> 4-Aminobutanoate + NADH + H+ (R02549, EC 1.2.1.3). Catalysed by aldehyde dehydrogenase (NAD+): OAN307_c09540, OAN307_c06940, OAN307_c20630, puuC.

Modules complete in this genome:
* Pyrimidine degradation, uracil => beta-alanine, thymine => 3-aminoisobutanoate (M00046)
